Organism: Moelleriella libera RCEF 2490. Proteins placed by automatic annotation (unreviewed entries).

Sub-pathway: phenylpyruvate from prephenate
Step 1 of 1: prephenate dehydratase (EC 4.2.1.51). Genes: AAL_01638 (A0A162K2T4)
  prephenate + H(+) = 3-phenylpyruvate + CO2 + H2O [RHEA:21648]

Pathway: L-phenylalanine biosynthesis (amino-acid biosynthesis) in Moelleriella libera RCEF 2490.
